MapMan bin: Cellular respiration > tricarboxylic acid cycle > 2-oxoglutarate dehydrogenase complex > dihydrolipoamide dehydrogenase component E3
Species: Lolium perenne
Database: MapMan bin assignment (PLAZA 5.0)
Identifier: 2.3.4.3
Parent bin: Cellular respiration > tricarboxylic acid cycle > 2-oxoglutarate dehydrogenase complex

Genes assigned to this bin (2):
- V3.Lp_chr1_0G4382
- V3.Lp_chr3_0G11566
